Pyruvate fermentation in Flavobacterium aquicola

Class: Fermentation. Proteins placed by automatic annotation (unreviewed entries).

Sub-pathway: formate from pyruvate
Step 1 of 1: formate C-acetyltransferase (EC 2.3.1.54). Genes: C8P67_104173 (A0A3E0EMS2)
  formate + acetyl-CoA = pyruvate + CoA [RHEA:11844]
